MapMan bin: Carbohydrate metabolism > sucrose metabolism > translocation
Species: Fragaria vesca
Database: MapMan bin assignment (PLAZA 5.0)
Identifier: 3.1.3
Parent bin: Carbohydrate metabolism > sucrose metabolism
Child terms with annotated genes: Carbohydrate metabolism > sucrose metabolism > translocation > sucrose transporter (1)

Carbohydrate metabolism > sucrose metabolism > translocation > sucrose transporter (1):
- FvH4_4g31620
